Coenzyme metabolism > iron-sulfur cluster assembly machinery > plastidial SUF system > transfer phase
Triticum aestivum, MapMan bin assignment (PLAZA 5.0)

Identifier: 7.11.1.2
Parent bin: Coenzyme metabolism > iron-sulfur cluster assembly machinery > plastidial SUF system
Child terms with annotated genes: Coenzyme metabolism > iron-sulfur cluster assembly machinery > plastidial SUF system > transfer phase > scaffold protein (SUF-A) (3); Coenzyme metabolism > iron-sulfur cluster assembly machinery > plastidial SUF system > transfer phase > scaffold protein (NFU1/2/3) (12); Coenzyme metabolism > iron-sulfur cluster assembly machinery > plastidial SUF system > transfer phase > scaffold protein (HCF101) (2); Coenzyme metabolism > iron-sulfur cluster assembly machinery > plastidial SUF system > transfer phase > redox-dependent regulator (BolA4) (3); Coenzyme metabolism > iron-sulfur cluster assembly machinery > plastidial SUF system > transfer phase > redox-dependent regulator (BolA2) (3)

Coenzyme metabolism > iron-sulfur cluster assembly machinery > plastidial SUF system > transfer phase > scaffold protein (SUF-A) (3):
- LOC123088037 (iron-sulfur assembly protein IscA, chloroplastic)
- LOC123151488 (iron-sulfur assembly protein IscA, chloroplastic)
- LOC123164643 (uncharacterized protein slr1417)

Coenzyme metabolism > iron-sulfur cluster assembly machinery > plastidial SUF system > transfer phase > scaffold protein (NFU1/2/3) (12):
LOC123148763 LOC123085696 LOC123120068 LOC123164221 LOC123156612 LOC123096276 LOC123102812 LOC123092309 LOC123097647 LOC123111056 LOC123091299 LOC123086676

Coenzyme metabolism > iron-sulfur cluster assembly machinery > plastidial SUF system > transfer phase > scaffold protein (HCF101) (2):
LOC123062048, LOC123079159

Coenzyme metabolism > iron-sulfur cluster assembly machinery > plastidial SUF system > transfer phase > redox-dependent regulator (BolA4) (3):
- LOC123150779 (protein BOLA4, chloroplastic/mitochondrial)
- LOC123161310 (protein BOLA4, chloroplastic/mitochondrial)
- LOC123163928 (protein BOLA4, chloroplastic/mitochondrial)

Coenzyme metabolism > iron-sulfur cluster assembly machinery > plastidial SUF system > transfer phase > redox-dependent regulator (BolA2) (3):
LOC123071537 LOC123079876 LOC123058836
